Pathway: Pancreatic secretion - Phyllostomus hastatus (greater spear-nosed bat)
KEGG pathway phas04972
Organism: Phyllostomus hastatus (greater spear-nosed bat) (Eukaryotes > Animals > Mammals > Chiroptera)
Projected from a reference pathway through KEGG orthologs, so not all of it need apply to this organism.
Class: Organismal Systems > Digestive system

The pancreas performs both exocrine and endocrine functions. The exocrine pancreas consists of two parts, the acinar and duct cells. The primary functions of pancreatic acinar cells are to synthesize and secrete digestive enzymes. Stimulation of the cell by secretagogues such as acetylcholine (ACh) and cholecystokinin (CCK) causes the generation of an intracellular Ca2+ signal. This signal, in turn, triggers the fusion of the zymogen granules with the apical plasma membrane, leading to the polarised secretion of the enzymes. The major task of pancreatic duct cells is the secretion of fluid and bicarbonate ions (HCO3-), which neutralize the acidity of gastric contents that enter the duodenum. An increase in intracellular cAMP by secretin is one of the major signals of pancreatic HCO3- secretion. Activation of the CFTR Cl- channel and the CFTR-dependent Cl-/HCO3- exchange activities is responsible for cAMP-induced HCO3- secretion.

## Interactions and regulation (reference wiring, genes placed by orthology)
  Acetylcholine activates CHRM3.
  CHRM3 activates 123819693 [GNAQ].
  123819693 [GNAQ] activates PLCB2 group (PLCB2, PLCB1, PLCB4, PLCB3).
  PLCB2 group activates Diacylglycerol and D-myo-Inositol 1,4,5-trisphosphate.
  Diacylglycerol activates PRKCA/PRKCB/PRKCG.
  D-myo-Inositol 1,4,5-trisphosphate activates ITPR1/ITPR2/ITPR3.
  CCK is linked to CCKAR (relation type not given).
  CCKAR activates 123819693 [GNAQ].
  CCKAR indirectly activates CD38/BST1.
  CD38/BST1 activates Cyclic ADP-ribose and Nicotinic acid adenine dinucleotide phosphate.
  Cyclic ADP-ribose activates RYR2.
  Nicotinic acid adenine dinucleotide phosphate activates TPCN2.
  Calcium cation acts indirectly on KCNQ1.
  Calcium cation activates CLCA1 group (CLCA1, CLCA2, 123816509 [CLCA3_4], 123816510 [CLCA3_4]) and KCNMA1.
  Calcium cation activates RYR2.
  SCT is linked to SCTR (relation type not given).
  SCTR activates GNAS/123815116 [GNAS].
  GNAS/123815116 [GNAS] activates ADCY1 group (ADCY1, ADCY2, ADCY3, ADCY4, ADCY5, ADCY6, ADCY7, ADCY8, ADCY9).
  ADCY1 group activates 3',5'-Cyclic AMP.
  3',5'-Cyclic AMP indirectly activates KCNMA1 and CFTR.

## Genes
  ATP1A1 (123804299): sodium/potassium-transporting ATPase subunit alpha-1 isoform X1 [K01539; EC 7.2.2.13]
  CHRM3 (123804347): muscarinic acetylcholine receptor M3 isoform X1 [K04131]
  RAP1A (123804635): ras-related protein Rap-1A [K04353]
  123804759: alpha-amylase [K01176; EC 3.2.1.1]
  ADCY7 (123805699): adenylate cyclase type 7 isoform X1 [K08047; EC 4.6.1.1]
  CTRL (123805948): chymotrypsin-like protease CTRL-1 isoform X1 [K09632; EC 3.4.21.-]
  123806074: chymotrypsin [K01310; EC 3.4.21.1]
  CTRB2 (123806075): chymotrypsinogen B2 [K01310; EC 3.4.21.1]
  123806278: group 10 secretory phospholipase A2-like [K01047; EC 3.1.1.4]
  PLA2G12A (123806862): group XIIA secretory phospholipase A2 [K01047; EC 3.1.1.4]
  ADCY9 (123807136): adenylate cyclase type 9 [K08049; EC 4.6.1.1]
  SCT (123807353): secretin [K05263]
  KCNQ1 (123807356): potassium voltage-gated channel subfamily KQT member 1 isoform X1 [K04926]
  RAB11A (123808635): ras-related protein Rab-11A [K07904]
  PLCB2 (123808665): 1-phosphatidylinositol 4,5-bisphosphate phosphodiesterase beta-2 isoform X1 [K05858; EC 3.1.4.11]
  ATP1B2 (123809424): sodium/potassium-transporting ATPase subunit beta-2 isoform X1 [K01540]
  ATP2A3 (123809456): sarcoplasmic/endoplasmic reticulum calcium ATPase 3 isoform X1 [K05853; EC 7.2.2.10]
  SCTR (123810351): secretin receptor isoform X1 [K04588]
  RAC1 (123810462): ras-related C3 botulinum toxin substrate 1 [K04392]
  PLA2G3 (123810931): group 3 secretory phospholipase A2 isoform X1 [K01047; EC 3.1.1.4]
  ADCY1 (123811468): adenylate cyclase type 1 isoform X1 [K08041; EC 4.6.1.1]
  SLC26A3 (123812135): chloride anion exchanger isoform X1 [K14078]
  ITPR2 (123812354): inositol 1,4,5-trisphosphate receptor type 2 [K04959]
  RAP1B (123812719): ras-related protein Rap-1b [K07836]
  ADCY6 (123812947): adenylate cyclase type 6 [K08046; EC 4.6.1.1]
  ATP2B1 (123813552): plasma membrane calcium-transporting ATPase 1 isoform X1 [K05850; EC 7.2.2.10]
  ATP2B2 (123814381): plasma membrane calcium-transporting ATPase 2 isoform X1 [K05850; EC 7.2.2.10]
  ATP1B3 (123814582): sodium/potassium-transporting ATPase subunit beta-3 [K01540]
  PLCB1 (123814755): 1-phosphatidylinositol 4,5-bisphosphate phosphodiesterase beta-1 isoform X1 [K05858; EC 3.1.4.11]
  PLCB4 (123814917): 1-phosphatidylinositol 4,5-bisphosphate phosphodiesterase beta-4 isoform X1 [K05858; EC 3.1.4.11]
  123815116: guanine nucleotide-binding protein G(s) subunit alpha [K04632]
  GNAS (123815292): guanine nucleotide-binding protein G(s) subunit alpha isoforms XLas isoform X1 [K04632]
  CCKAR (123815768): cholecystokinin receptor type A [K04194]
  CD38 (123815823): ADP-ribosyl cyclase/cyclic ADP-ribose hydrolase 1 [K01242; EC 3.2.2.6, 2.4.99.20]
  BST1 (123815824): ADP-ribosyl cyclase/cyclic ADP-ribose hydrolase 2 [K18152; EC 3.2.2.6, 2.4.99.20]
  ITPR3 (123815944): inositol 1,4,5-trisphosphate receptor type 3 isoform X1 [K04960]
  CLCA2 (123816397): LOW QUALITY PROTEIN: calcium-activated chloride channel regulator 2 [K05028]
  CLCA1 (123816461): calcium-activated chloride channel regulator 1 [K05027]
  123816509: calcium-activated chloride channel regulator 3/4 [K05030]
  123816510: calcium-activated chloride channel regulator 3/4 [K05030]
  PRKCA (123817558): protein kinase C alpha type [K02677; EC 2.7.11.13]
  SLC4A2 (123817937): anion exchange protein 2 isoform X1 [K13855]
  SLC12A2 (123818082): solute carrier family 12 member 2 isoform X1 [K10951]
  ATP1A3 (123818256): sodium/potassium-transporting ATPase subunit alpha-3 [K01539; EC 7.2.2.13]
  ATP1B1 (123818387): sodium/potassium-transporting ATPase subunit beta-1 [K01540]
  CPB2 (123818757): carboxypeptidase B2 [K01300; EC 3.4.17.20]
  123819693: guanine nucleotide-binding protein G(q) subunit alpha [K04634]
  ADCY4 (123820487): adenylate cyclase type 4 isoform X1 [K08044; EC 4.6.1.1]
  ATP2B4 (123820550): plasma membrane calcium-transporting ATPase 4 isoform X1 [K05850; EC 7.2.2.10]
  ATP1A2 (123820560): sodium/potassium-transporting ATPase subunit alpha-2 [K01539; EC 7.2.2.13]
  123820599: sodium/potassium-transporting ATPase subunit alpha [K01539; EC 7.2.2.13]
  KCNMA1 (123820868): calcium-activated potassium channel subunit alpha-1 isoform X1 [K04936]
  PLA2G12B (123821116): group XIIB secretory phospholipase A2-like protein isoform X1 [K01047; EC 3.1.1.4]
  PLA2G1B (123822352): phospholipase A2 [K01047; EC 3.1.1.4]
  ADCY3 (123822448): adenylate cyclase type 3 isoform X1 [K08043; EC 4.6.1.1]
  ATP2A2 (123822544): sarcoplasmic/endoplasmic reticulum calcium ATPase 2 isoform X1 [K05853; EC 7.2.2.10]
  ATP2B3 (123823122): plasma membrane calcium-transporting ATPase 3 isoform X1 [K05850; EC 7.2.2.10]
  123823511: bile salt-stimulated lipase [K12298; EC 3.1.1.3, 3.1.1.13]
  123823512: bile salt-stimulated lipase [K12298; EC 3.1.1.3, 3.1.1.13]
  PRKCG (123824140): protein kinase C gamma type [K19663; EC 2.7.11.13]
  123824520: transforming protein RhoA-like isoform X1 [K04513]
  CFTR (123824765): cystic fibrosis transmembrane conductance regulator isoform X1 [K05031; EC 5.6.1.6]
  ADCY2 (123824963): adenylate cyclase type 2 [K08042; EC 4.6.1.1]
  ATP2A1 (123825463): sarcoplasmic/endoplasmic reticulum calcium ATPase 1 isoform X1 [K05853; EC 7.2.2.10]
  PRKCB (123825494): protein kinase C beta type isoform X1 [K19662; EC 2.7.11.13]
  CA2 (123825823): carbonic anhydrase 2 isoform X1 [K18245; EC 4.2.1.1]
  RAB27B (123826121): ras-related protein Rab-27B [K07886]
  ADCY5 (123826843): adenylate cyclase type 5 isoform X1 [K08045; EC 4.6.1.1]
  TRPC1 (123827032): short transient receptor potential channel 1 [K04964]
  CPB1 (123827086): carboxypeptidase B [K01291; EC 3.4.17.2]
  CPA3 (123827155): mast cell carboxypeptidase A [K08780; EC 3.4.17.1]
  ATP1B4 (123827776): protein ATP1B4 isoform X1 [K01540]
  RAB3D (123828384): ras-related protein Rab-3D [K07884]
  RAB8A (123828429): ras-related protein Rab-8A [K07901]
  PNLIPRP1 (123828911): inactive pancreatic lipase-related protein 1 [K14074; EC 3.1.1.3]
  123828980: pancreatic lipase-related protein 2 [K14075; EC 3.1.1.3]
  PNLIP (123828983): pancreatic triacylglycerol lipase [K14073; EC 3.1.1.3]
  PLCB3 (123829335): 1-phosphatidylinositol 4,5-bisphosphate phosphodiesterase beta-3 [K05858; EC 3.1.4.11]
  TPCN2 (123829542): two pore channel protein 2 isoform X1 [K14077]
  CPA2 (123829789): carboxypeptidase A2 [K01298; EC 3.4.17.15]
  CPA1 (123829822): carboxypeptidase A1 [K08779; EC 3.4.17.1]
  123829841: trypsin [K01312; EC 3.4.21.4]
  RHOA (123830380): transforming protein RhoA [K04513]
  ITPR1 (123830469): inositol 1,4,5-trisphosphate receptor type 1 isoform X1 [K04958]
  CCK (123830757): cholecystokinin isoform X1 [K05226]
  123830965: trypsin [K01312; EC 3.4.21.4]
  SLC4A4 (123831297): electrogenic sodium bicarbonate cotransporter 1 isoform X1 [K13575]
  123831548: phospholipase A2 group V-like [K01047; EC 3.1.1.4]
  SLC9A1 (123831818): sodium/hydrogen exchanger 1 [K05742]
  123831872: pancreatic endopeptidase E [K01345; EC 3.4.21.70]
  PLA2G2D (123832005): group IID secretory phospholipase A2 [K01047; EC 3.1.1.4]
  PLA2G2A (123832016): phospholipase A2, membrane associated [K01047; EC 3.1.1.4]
  123832120: phospholipase A2 group V-like [K01047; EC 3.1.1.4]
  123832149: phospholipase A2 group V-like [K01047; EC 3.1.1.4]
  PLA2G2E (123832151): group IIE secretory phospholipase A2 [K01047; EC 3.1.1.4]
  PLA2G2F (123832250): group IIF secretory phospholipase A2 isoform X1 [K01047; EC 3.1.1.4]
  PLA2G2C (123832251): putative inactive group IIC secretory phospholipase A2 isoform X1 [K01047; EC 3.1.1.4]
  123832341: pancreatic elastase II [K01346; EC 3.4.21.71]
  RYR2 (123832904): ryanodine receptor 2 isoform X1 [K04962]
  ADCY8 (123833093): adenylate cyclase type 8 [K08048; EC 4.6.1.1]

## Compounds on the reference map, across all species
H2O; CO2; Calcium cation; H+; Diacylglycerol; Potassium cation; HCO3-; 3',5'-Cyclic AMP; Cl-; D-myo-Inositol 1,4,5-trisphosphate; Sodium cation; Carbonic acid; Acetylcholine; Cyclic ADP-ribose; Nicotinic acid adenine dinucleotide phosphate

## Related pathways
  Calcium signaling pathway; Tight junction; Carbohydrate digestion and absorption; Protein digestion and absorption; Fat digestion and absorption; Vitamin digestion and absorption
